# Sp100
Organism: Rattus norvegicus (translated from human by orthology)
Identifier: A0A8I6GKN6

Regulation collected from pathway and interaction resources:
A6J4J4 acts on Sp100 [SPIKE; PMID 20164059]
Cdc20 (Cell division cycle protein 20 homolog) inhibits Sp100 [SIGNOR; PMID 22086178]
Signalling regulators without a cited paper, each activates Sp100: Pim1 [PhosphoNetworks, Wang]
Signalling regulators without a cited paper, each inhibits Sp100: Zfp414 [Wang]
A0A0G2JSI8 regulates transcription of Sp100 [HTRIdb; PMID 20610535]
Foxp3 regulates transcription of Sp100 [HTRIdb; PMID 20554955]
Irf9 induces transcription of Sp100 [TRRUST, DoRothEA confidence D; PMID 8681971]
Binding partners, no direction known: A0A8I6GKK8 [HuRI, IntAct; PMID 25416956, 31515488]; A0JPM8 [DIP, HINT, HPRD, HuRI, Lit-BM-17, SPIKE; PMID 9636146, 9636147, 16713569]; A6KCZ8 [BioGRID, DIP, HINT, HuRI, IntAct, Lit-BM-17, SPIKE; PMID 11313457, 9636146, 27107012, 32296183, 15882967, 16189514]; Actn2 [HINT, InnateDB, IntAct; PMID 25910212, 25416956, 31515488]; Arid3a [HPRD, Lit-BM-17, SPIKE; PMID 15017387, 10921892]; Cbx1 [HINT, HuRI; PMID 9636146]; F1LN30 [HINT, HPRD, HuRI, Lit-BM-17; PMID 16524884, 17000644, 21988832]; Gipc2 [HuRI, IntAct; PMID 25416956, 31515488]; Hemgn [HINT, Lit-BM-17; PMID 22712502, 24740910]; Snip1 [HPRD, SPIKE; PMID 15231748]; Sp100 [HINT, HuRI, IntAct, Lit-BM-17; PMID 10212234, 21880768, 27129259, 28436492, 27107012, 32296183]; Sumo2 [HINT, HPRD, HuRI, Lit-BM-17; PMID 16524884, 17000644, 21988832]; Ube2i [HINT, HPRD, Lit-BM-17, SPIKE; PMID 17491593, 18538659, 18691969, 20805487, 28620180, 32001251, 20936779]